Organism: Allobosea thiooxidans. Proteins placed by automatic annotation (unreviewed entries).

Sub-pathway: chorismate from D-erythrose 4-phosphate and phosphoenolpyruvate
Step 2 of 7: 3-dehydroquinate synthase (EC 4.2.3.4). Genes: aroB (ARD30_22820, A0A0Q3I055)
  7-phospho-2-dehydro-3-deoxy-D-arabino-heptonate = 3-dehydroquinate + phosphate [RHEA:21968]
Step 3 of 7: 3-dehydroquinate dehydratase (EC 4.2.1.10). Genes: aroQ (ARD30_02250, A0A0Q3I9Q8), aroQ (ARD30_22340, A0A0Q3KEV1), aroQ (ARD30_02280, A0A0Q3PPE6)
  3-dehydroquinate = 3-dehydroshikimate + H2O [RHEA:21096]
Step 4 of 7: shikimate dehydrogenase (NADP(+)) (EC 1.1.1.25). Genes: aroE (ARD30_20505, A0A0Q3PG88)
  shikimate + NADP(+) = 3-dehydroshikimate + NADPH + H(+) [RHEA:17737]
Step 5 of 7: shikimate kinase (EC 2.7.1.71). Genes: aroK (ARD30_22815, A0A0Q3KUP5)
  shikimate + ATP = 3-phosphoshikimate + ADP + H(+) [RHEA:13121]
Step 6 of 7: 3-phosphoshikimate 1-carboxyvinyltransferase (EC 2.5.1.19). Genes: aroA (ARD30_21155, A0A0Q3I1Q9)
  3-phosphoshikimate + phosphoenolpyruvate = 5-O-(1-carboxyvinyl)-3-phosphoshikimate + phosphate [RHEA:21256]
Step 7 of 7: chorismate synthase (EC 4.2.3.5). Genes: aroC (ARD30_19040, A0A0Q3I341)
  5-O-(1-carboxyvinyl)-3-phosphoshikimate = chorismate + phosphate [RHEA:21020]

Pathway: chorismate biosynthesis (metabolic intermediate biosynthesis) in Allobosea thiooxidans.
